Pathway: Phenazine biosynthesis - Planococcus donghaensis
KEGG pathway pdg00405
Organism: Planococcus donghaensis (Prokaryotes > Bacteria > Bacilli > Planococcus)
Genes are placed on KEGG's reference pathway by orthology. The organism may not use every step.
Class: Metabolism > Biosynthesis of other secondary metabolites

Reactions
  (5S,6S)-6-Amino-5-hydroxycyclohexa-1,3-diene-1-carboxylate <=> (1R,6S)-6-Amino-5-oxocyclohex-2-ene-1-carboxylate (R09707, EC 5.3.3.17). Catalysed by trans-2,3-dihydro-3-hydroxyanthranilate isomerase: BCM40_12225.
  Chorismate => Anthranilate. Chorismate + L-Glutamine <=> Anthranilate + Pyruvate + L-Glutamate (R00986, EC 4.1.3.27). Catalysed by anthranilate synthase component I: BCM40_14725; anthranilate synthase component II: BCM40_14720.
